Organism: Cognaticolwellia beringensis. Proteins placed by automatic annotation (unreviewed entries).

Member: dTDP-4-dehydrorhamnose reductase (EC 1.1.1.133). Genes: B5D82_01875 (A0A222G3X5), rfbD (B5D82_01940, A0A222G407)
  dTDP-beta-L-rhamnose + NADP(+) = dTDP-4-dehydro-beta-L-rhamnose + NADPH + H(+) [RHEA:21796]
Member: UDP-N-acetylglucosamine--undecaprenyl-phosphate N-acetylglucosaminephosphotransferase (EC 2.7.8.33). Genes: wecA (B5D82_01835, A0A222G479)
  di-trans,octa-cis-undecaprenyl phosphate + UDP-N-acetyl-alpha-D-glucosamine = N-acetyl-alpha-D-glucosaminyl-di-trans,octa-cis-undecaprenyl diphosphate + UMP [RHEA:28090]

Pathway: LPS O-antigen biosynthesis (bacterial outer membrane biogenesis) in Cognaticolwellia beringensis.
